Organism: Spirosoma fluviale. Proteins placed by automatic annotation (unreviewed entries).

Sub-pathway: malonyl-CoA from acetyl-CoA
Step 1 of 1: biotin carboxylase (EC 6.3.4.14). Genes: SAMN06269250_5629 (A0A286GND6)
  N(6)-biotinyl-L-lysyl-[protein] + hydrogencarbonate + ATP = N(6)-carboxybiotinyl-L-lysyl-[protein] + ADP + phosphate + H(+) [RHEA:13501]
Step 1 of 1: acetyl-CoA carboxytransferase (EC 2.1.3.15). Genes: accD (SAMN06269250_3734, A0A286GAF3), accA (SAMN06269250_6091, A0A286GSB6)
  N(6)-carboxybiotinyl-L-lysyl-[protein] + acetyl-CoA = N(6)-biotinyl-L-lysyl-[protein] + malonyl-CoA [RHEA:54728]

Not placed at a step:
Other members. Genes: SAMN06269250_4492 (A0A286GDW1)

Pathway: malonyl-CoA biosynthesis (lipid metabolism) in Spirosoma fluviale.
